Organism: Antarctobacter aquimaris. Proteins placed by automatic annotation (unreviewed entries).

Sub-pathway: phosphatidylethanolamine from CDP-diacylglycerol
Step 2 of 2: phosphatidylserine decarboxylase (EC 4.1.1.65). Genes: psd (MAA8898_00438, A0A238JTZ3)
  a 1,2-diacyl-sn-glycero-3-phospho-L-serine + H(+) = a 1,2-diacyl-sn-glycero-3-phosphoethanolamine + CO2 [RHEA:20828]

Pathway: phosphatidylethanolamine biosynthesis (phospholipid metabolism) in Antarctobacter aquimaris.
